1,4-dihydroxy-2-naphthoate biosynthesis in Pueribacillus theae

Class: Quinol/quinone metabolism. Proteins placed by automatic annotation (unreviewed entries).

Sub-pathway: 1,4-dihydroxy-2-naphthoate from chorismate
Step 2 of 7: 2-succinyl-5-enolpyruvyl-6-hydroxy-3-cyclohexene-1-carboxylic-acid synthase (EC 2.2.1.9). Genes: menD (DCC39_15610, A0A2U1JS96)
  isochorismate + 2-oxoglutarate + H(+) = 5-enolpyruvoyl-6-hydroxy-2-succinyl-cyclohex-3-ene-1-carboxylate + CO2 [RHEA:25593]
Step 3 of 7: 2-succinyl-6-hydroxy-2,4-cyclohexadiene-1-carboxylate synthase (EC 4.2.99.20). Genes: menH (DCC39_15605, A0A2U1JS53)
  5-enolpyruvoyl-6-hydroxy-2-succinyl-cyclohex-3-ene-1-carboxylate = (1R,6R)-6-hydroxy-2-succinyl-cyclohexa-2,4-diene-1-carboxylate + pyruvate [RHEA:25597]
Step 4 of 7: o-succinylbenzoate synthase (EC 4.2.1.113). Genes: menC (DCC39_15590, A0A2U1JS57)
  (1R,6R)-6-hydroxy-2-succinyl-cyclohexa-2,4-diene-1-carboxylate = 2-succinylbenzoate + H2O [RHEA:10196]
Step 5 of 7: o-succinylbenzoate--CoA ligase (EC 6.2.1.26). Genes: menE (DCC39_15595, A0A2U1JT91)
  2-succinylbenzoate + ATP + CoA = 2-succinylbenzoyl-CoA + AMP + diphosphate [RHEA:17009]
Step 6 of 7: 1,4-dihydroxy-2-naphthoyl-CoA synthase (EC 4.1.3.36). Genes: menB (DCC39_15600, A0A2U1JSU3), menB (DCC39_09225, A0A2U1K2T2)
  2-succinylbenzoyl-CoA + H(+) = 1,4-dihydroxy-2-naphthoyl-CoA + H2O [RHEA:26562]
